One subsystem of Roseitalea-porphyridii (paromita98/RECONSTRUCTION-OF-GENOME-SCALE-METABOLIC-MODEL), a genome-scale metabolic model of Roseitalea porphyridii: 4 reactions.

- H+ + O2 + NADH + Trichlorobenzene A -> NAD + 3,4,6-Trichloro-cis-1,2-dihydroxycyclohexa-3,5-diene in the cytosol. rxn04646 (EC 1.14.12.26), no gene assigned.
- H+ + O2 + NADH + Chlorobenzene -> NAD + 3-Chloro-cis-1,2-dihydroxycyclohexa-3,5-diene in the cytosol. rxn04671 (EC 1.14.12.26), no gene assigned.
- H+ + O2 + NADH + 1,3-Dichlorobenzene -> NAD + (1R,2S)-3,5-dichlorocyclohexa-3,5-diene-1,2-diol in the cytosol. RXN-9853 (EC 1.14.12.26), no gene assigned.
- H+ + O2 + NADH + o-Dichlorobenzene -> NAD + (1R,2S)-3,4-dichlorocyclohexa-3,5-diene-1,2-diol in the cytosol. RXN-9878 (EC 1.14.12.26), no gene assigned.

Subsystem: 2,5-dichlorotoluene degradation